Organism: Nelumbo nucifera
Source: SacredlotusCyc enzyme list, placed on PMN pathways by enzyme name (computationally predicted pathway/genome database)

Steps:
1. S-adenosyl-L-methionine + chloride => S-adenosyl-L-homocysteine + methyl chloride (EC 2.1.1.165)
   no enzyme is linked to this step in the database
2. S-adenosyl-L-methionine + iodide => S-adenosyl-L-homocysteine + methyl iodide (EC 2.1.1.165)
   enzyme: halide ion methyltransferase, encoded by LOC104612175
3. S-adenosyl-L-methionine + bromide => S-adenosyl-L-homocysteine + methyl bromide (EC 2.1.1.165)
   no enzyme is linked to this step in the database
   follows step 1

Genes (1): LOC104612175

The pathway described above is: methylhalides biosynthesis (plants)

Identifier: PWY-6730
Synonyms: biogenesis of methylhalides (plants)
Pathway class: Other Biosynthesis
Evidence in the reference record: computational

Summary (from the reference record of this pathway):
In recent years the destruction of the ozone layer due to the action of halogen radicals and its negative effects on earth has occupied scientific and popular imagination. Methyl halides from biogenic emissions are the main transporters of halogen radicals from the atmosphere to stratosphere. Of the halides, methyl chloride is the most abundant and is released from specific fungi and plants and by the burning of biomass. methyl bromide, which was extensively used as a soil fumigant and is known to strongly deplete stratospheric ozone, has been prohibited in recent times, but is produced by some marine organisms. methyl iodide has lesser half life that methyl chloride and methyl bromide but is known to affect the formation of marine aerosol formation and cloud condensation nuclei [PMID 10508052]. The anthropogenic, marine and terrestrial biogenic sources of halides are known [PMID 11791711, 10508052], but the mechanisms of biosynthesis are poorly understood. The enzymes involved are halide ion methyltransferase (HMT) and halide/thiol methyltransferase (HTMT). Several flowering plant families are involved in the formation of methyl halides [PMID 2371563, 7721844].
